Glycine, serine, alanine, and threonine metabolism in Deinococcus geothermalis DSM 11300
Subsystem of EMBL GEMs Deinococcus geothermalis DSM 11300, a genome-scale metabolic model of Deinococcus geothermalis DSM 11300. It holds 3 reactions and 3 genes.
The model file names no subsystems; reactions are grouped by the subsystem or pathway that their identifiers have in BiGG, VMH, KEGG or MetaCyc, so a group may be only a fragment of its pathway.

1. HSDx, EC 1.1.1.3
   L-Homoserine + Nicotinamide adenine dinucleotide ⇌ L-Aspartate 4-semialdehyde + H+ + Nicotinamide adenine dinucleotide - reduced  (cytosol)
   Genes: WP_011529754.1

2. L-allo-Threonine Aldolase (THRA2i), EC 4.1.2.5
   L-Allo-threonine → Acetaldehyde + Glycine  (cytosol)
   Genes: WP_011529371.1 or WP_011530580.1

3. Threonine aldolase (THRAi), EC 4.1.2.5
   L-Threonine → Acetaldehyde + Glycine  (cytosol)
   Genes: WP_011529371.1 or WP_011530580.1